Organism: Avicennia marina
Source: MapMan bin assignment (PLAZA 5.0)

Genes assigned to this bin (8):
MSTRG.17080 MSTRG.20627 MSTRG.25928 MSTRG.26919 MSTRG.5755 MSTRG.60 MSTRG.8499 MSTRG.8566

MapMan bin: RNA biosynthesis > organelle machinery > transcriptional regulation > basal transcription factor (Sigma)
Identifier: 15.6.2.1
Parent bin: RNA biosynthesis > organelle machinery > transcriptional regulation
